# Thiamine metabolism - Sphingobium wenxiniae
KEGG pathway sbd00730
Organism: Sphingobium wenxiniae (Prokaryotes > Bacteria > Alphaproteobacteria > Sphingobium)
The steps and any description are KEGG's general ones. This genome's genes are matched to them by orthology.
Class: Metabolism > Metabolism of cofactors and vitamins

[Thiamine biosynthesis, prokaryotes, AIR (+ DXP/tyrosine) => TMP/TPP (module M00127, partly present)]
(1) Sulfur-carrier protein => Adenylyl-[sulfur-carrier protein]. Reaction R07459. No gene is listed for this step.
(2) Adenylyl-[sulfur-carrier protein] => Thiocarboxy-[sulfur-carrier protein]. Reaction R07461. No gene is listed for this step.
(3) New starting compound: L-Tyrosine => Iminoglycine. Reaction R10246. No gene is listed for this step.
(4) 1-Deoxy-D-xylulose 5-phosphate + Iminoglycine + Thiocarboxy-[sulfur-carrier protein] => 2-[(2R,5Z)-2-Carboxy-4-methylthiazol-5(2H)-ylidene]ethyl phosphate. 1-Deoxy-D-xylulose 5-phosphate + Iminoglycine + Thiocarboxy-[sulfur-carrier protein] <=> 2-[(2R,5Z)-2-Carboxy-4-methylthiazol-5(2H)-ylidene]ethyl phosphate + Sulfur-carrier protein + 2 H2O (R10247, EC 2.8.1.10). Catalysed by thiazole synthase: ATN00_19585.
(5) 2-[(2R,5Z)-2-Carboxy-4-methylthiazol-5(2H)-ylidene]ethyl phosphate => 2-(2-Carboxy-4-methylthiazol-5-yl)ethyl phosphate. Reaction R09977. No gene is listed for this step.
(6) New starting compound: Aminoimidazole ribotide => 4-Amino-2-methyl-5-(phosphooxymethyl)pyrimidine. Aminoimidazole ribotide + S-Adenosyl-L-methionine <=> 4-Amino-2-methyl-5-(phosphooxymethyl)pyrimidine + 5'-Deoxyadenosine + L-Methionine + Formate + CO (R03472, EC 4.1.99.17). Catalysed by phosphomethylpyrimidine synthase: ATN00_04235.
(7) 4-Amino-2-methyl-5-(phosphooxymethyl)pyrimidine => 4-Amino-5-hydroxymethyl-2-methylpyrimidine diphosphate. ATP + 4-Amino-2-methyl-5-(phosphooxymethyl)pyrimidine <=> ADP + 4-Amino-5-hydroxymethyl-2-methylpyrimidine diphosphate (R04509, EC 2.7.4.7). Catalysed by hydroxymethylpyrimidine/phosphomethylpyrimidine kinase: ATN00_09185.
(8) 4-Amino-5-hydroxymethyl-2-methylpyrimidine diphosphate + 2-(2-Carboxy-4-methylthiazol-5-yl)ethyl phosphate => Thiamin monophosphate. 4-Amino-5-hydroxymethyl-2-methylpyrimidine diphosphate + 2-(2-Carboxy-4-methylthiazol-5-yl)ethyl phosphate <=> Thiamin monophosphate + Diphosphate + CO2 (R10712, EC 2.5.1.3). Catalysed by thiamine-phosphate pyrophosphorylase: ATN00_03835, ATN00_16830.
(9) Thiamin monophosphate => Thiamin diphosphate. ATP + Thiamin monophosphate <=> ADP + Thiamin diphosphate (R00617, EC 2.7.4.16). Catalysed by thiamine-monophosphate kinase: ATN00_02595.

[Thiamine salvage pathway, HMP/HET => TMP (module M00899, partly present)]
(1) 5-(2-Hydroxyethyl)-4-methylthiazole => 4-Methyl-5-(2-phosphooxyethyl)thiazole. Reaction R04448. No gene is listed for this step.
(2) New starting compound: 4-Amino-5-hydroxymethyl-2-methylpyrimidine => 4-Amino-2-methyl-5-(phosphooxymethyl)pyrimidine. ATP + 4-Amino-5-hydroxymethyl-2-methylpyrimidine <=> ADP + 4-Amino-2-methyl-5-(phosphooxymethyl)pyrimidine (R03471, EC 2.7.1.49). Catalysed by hydroxymethylpyrimidine/phosphomethylpyrimidine kinase: ATN00_09185.
(3) 4-Amino-2-methyl-5-(phosphooxymethyl)pyrimidine => 4-Amino-5-hydroxymethyl-2-methylpyrimidine diphosphate. Reaction R04509 (ATN00_09185), as in step 7 of module M00127.
(4) 4-Amino-5-hydroxymethyl-2-methylpyrimidine diphosphate + 4-Methyl-5-(2-phosphooxyethyl)thiazole => Thiamin monophosphate. 4-Amino-5-hydroxymethyl-2-methylpyrimidine diphosphate + 4-Methyl-5-(2-phosphooxyethyl)thiazole <=> Diphosphate + Thiamin monophosphate (R03223, EC 2.5.1.3). Catalysed by thiamine-phosphate pyrophosphorylase: ATN00_03835, ATN00_16830.

[Further reactions]
Thiamin diphosphate => Thiamin triphosphate. Thiamin diphosphate + ADP <=> Thiamin triphosphate + AMP (R11319, EC 2.7.4.3). Catalysed by adenylate kinase: ATN00_01380.
D-Glyceraldehyde 3-phosphate + Pyruvate => 1-Deoxy-D-xylulose 5-phosphate. Pyruvate + D-Glyceraldehyde 3-phosphate <=> 1-Deoxy-D-xylulose 5-phosphate + CO2 (R05636, EC 2.2.1.7). Catalysed by 1-deoxy-D-xylulose-5-phosphate synthase: ATN00_10935.
[Enzyme]-cysteine + L-Cysteine => [Enzyme]-S-sulfanylcysteine. [Enzyme]-cysteine + L-Cysteine <=> [Enzyme]-S-sulfanylcysteine + L-Alanine (R07460, EC 2.8.1.7). Catalysed by cysteine desulfurase: ATN00_13330, ATN00_13335.
